LPS lipid A biosynthesis in Ruania alba

Class: Bacterial outer membrane biogenesis. Proteins placed by automatic annotation (unreviewed entries).

Member: UDP-N-acetylglucosamine diphosphorylase (EC 2.7.7.23); glucosamine-1-phosphate N-acetyltransferase (EC 2.3.1.157). Genes: glmU (SAMN04488554_3874, A0A1H5N2G2)
  N-acetyl-alpha-D-glucosamine 1-phosphate + UTP + H(+) = UDP-N-acetyl-alpha-D-glucosamine + diphosphate [RHEA:13509]
  alpha-D-glucosamine 1-phosphate + acetyl-CoA = N-acetyl-alpha-D-glucosamine 1-phosphate + CoA + H(+) [RHEA:13725]
